# Phytohormone action > abscisic acid > perception and signalling > perception modulator (ABAR)

Organism: Tripterygium wilfordii
Source: MapMan bin assignment (PLAZA 5.0)

Genes assigned to this bin (1):
- TWI53G0247

Identifier: 11.1.2.6
Parent bin: Phytohormone action > abscisic acid > perception and signalling
